A KEGG organism pathway
Organism: Chromobacterium sp. ATCC 53434 (Prokaryotes > Bacteria > Betaproteobacteria > Chromobacterium)
Projected from a reference pathway through KEGG orthologs, so not all of it need apply to this organism.

Reactions
L-Asparaginyl-tRNA(Asn) => L-Aspartyl-tRNA(Asn). L-Asparaginyl-tRNA(Asn) + L-Glutamate + Orthophosphate + ADP <=> L-Aspartyl-tRNA(Asn) + L-Glutamine + ATP + H2O (R04212, EC 6.3.5.6). Catalysed by aspartyl-tRNA(Asn)/glutamyl-tRNA(Gln) amidotransferase subunit B: gatB (CXB49_19715).
Glutaminyl-tRNA => L-Glutamyl-tRNA(Gln). Glutaminyl-tRNA + L-Glutamate + Orthophosphate + ADP <=> L-Glutamyl-tRNA(Gln) + L-Glutamine + ATP + H2O (R03905, EC 6.3.5.7). Catalysed by aspartyl-tRNA(Asn)/glutamyl-tRNA(Gln) amidotransferase subunit B: gatB.
L-Glutamate => L-Glutamyl-tRNA(Glu). tRNA(Glu) + L-Glutamate + ATP <=> L-Glutamyl-tRNA(Glu) + Diphosphate + AMP (R05578, EC 6.1.1.17). Catalysed by glutamyl-tRNA synthetase: CXB49_12675.

Other genes on the map
CXB49_01510: tRNA-Ala [K14218]
CXB49_01680: tRNA-Ala [K14218]
CXB49_03905: tRNA-Ala [K14218]
CXB49_06020: tRNA-Ala [K14218]
CXB49_06590: tRNA-Ala [K14218]
CXB49_06600: tRNA-Ala [K14218]
CXB49_06630: tRNA-Ala [K14218]
CXB49_14845: tRNA-Ala [K14218]
CXB49_16640: tRNA-Ala [K14218]
CXB49_18385: tRNA-Ala [K14218]
CXB49_21765: tRNA-Ala [K14218]
CXB49_22175: tRNA-Ala [K14218]
CXB49_01180: tRNA-Arg [K14219]
CXB49_12770: tRNA-Arg [K14219]
CXB49_17100: tRNA-Arg [K14219]
CXB49_17110: tRNA-Arg [K14219]
CXB49_17155: tRNA-Arg [K14219]
CXB49_18230: tRNA-Arg [K14219]
CXB49_13275: tRNA-Asn [K14220]
CXB49_15505: tRNA-Asn [K14220]
CXB49_15510: tRNA-Asn [K14220]
CXB49_15515: tRNA-Asn [K14220]
CXB49_05510: tRNA-Asp [K14221]
CXB49_05520: tRNA-Asp [K14221]
CXB49_05530: tRNA-Asp [K14221]
CXB49_05540: tRNA-Asp [K14221]
CXB49_05550: tRNA-Asp [K14221]
CXB49_05560: tRNA-Asp [K14221]
CXB49_09110: tRNA-Asp [K14221]
CXB49_15770: tRNA-Cys [K14222]
CXB49_03650: tRNA-Gln [K14223]
CXB49_03690: tRNA-Gln [K14223]
CXB49_18170: tRNA-Gln [K14223]
CXB49_06595: tRNA-Glu [K14224]
CXB49_17105: tRNA-Glu [K14224]
CXB49_17115: tRNA-Glu [K14224]
CXB49_17150: tRNA-Glu [K14224]
CXB49_04955: tRNA-Gly [K14225]
CXB49_15775: tRNA-Gly [K14225]
CXB49_15780: tRNA-Gly [K14225]
CXB49_15785: tRNA-Gly [K14225]
CXB49_15790: tRNA-Gly [K14225]
CXB49_18945: tRNA-Gly [K14225]
CXB49_12775: tRNA-His [K14226]
CXB49_12780: tRNA-His [K14226]
CXB49_12785: tRNA-His [K14226]
CXB49_01675: tRNA-Ile [K14227]
CXB49_03900: tRNA-Ile [K14227]
CXB49_06015: tRNA-Ile [K14227]
CXB49_14850: tRNA-Ile [K14227]
CXB49_16645: tRNA-Ile [K14227]
CXB49_18390: tRNA-Ile [K14227]
CXB49_21760: tRNA-Ile [K14227]
CXB49_22170: tRNA-Ile [K14227]
CXB49_03870: tRNA-Leu [K14228]
CXB49_03875: tRNA-Leu [K14228]
CXB49_03880: tRNA-Leu [K14228]
CXB49_03885: tRNA-Leu [K14228]
CXB49_11765: tRNA-Leu [K14228]
CXB49_15745: tRNA-Leu [K14228]
CXB49_17560: tRNA-Leu [K14228]
CXB49_22975: tRNA-Leu [K14228]
CXB49_19205: tRNA-Lys [K14229]
CXB49_19210: tRNA-Lys [K14229]
CXB49_19215: tRNA-Lys [K14229]
CXB49_19220: tRNA-Lys [K14229]
CXB49_19225: tRNA-Lys [K14229]
CXB49_02475: tRNA-Met [K14230]
CXB49_16155: tRNA-Met [K14230]
CXB49_17810: tRNA-Met [K14230]
CXB49_18610: tRNA-Met [K14230]
CXB49_18615: tRNA-Met [K14230]
CXB49_17395: tRNA-Phe [K14231]
CXB49_17400: tRNA-Phe [K14231]
CXB49_03625: tRNA-Pro [K14232]
CXB49_03630: tRNA-Pro [K14232]
CXB49_12765: tRNA-Pro [K14232]
CXB49_15560: tRNA-Pro [K14232]
CXB49_10415: tRNA-Ser [K14233]
CXB49_14375: tRNA-Ser [K14233]
CXB49_14380: tRNA-Ser [K14233]
CXB49_16205: tRNA-Ser [K14233]
CXB49_17160: tRNA-Ser [K14233]
CXB49_03635: tRNA-Thr [K14234]
CXB49_06945: tRNA-Thr [K14234]
CXB49_18905: tRNA-Thr [K14234]
CXB49_18940: tRNA-Thr [K14234]
CXB49_18930: tRNA-Trp [K14235]
CXB49_00590: tRNA-Tyr [K14236]
CXB49_18950: tRNA-Tyr [K14236]
CXB49_05515: tRNA-Val [K14237]
CXB49_05525: tRNA-Val [K14237]
CXB49_05535: tRNA-Val [K14237]
CXB49_05545: tRNA-Val [K14237]
CXB49_05555: tRNA-Val [K14237]
CXB49_05565: tRNA-Val [K14237]
CXB49_09105: tRNA-Val [K14237]
CXB49_15605: tRNA-Val [K14237]
CXB49_19720: Asp-tRNA(Asn)/Glu-tRNA(Gln) amidotransferase GatCAB subunit
CXB49_19725: Asp-tRNA(Asn)/Glu-tRNA(Gln) amidotransferase GatCAB subunit

This pathway is Aminoacyl-tRNA biosynthesis - Chromobacterium sp. ATCC 53434.
KEGG pathway chro00970
Class: Genetic Information Processing > Translation
